Organism: Acidianus brierleyi. Proteins placed by automatic annotation (unreviewed entries).

Member: pyridoxal 5'-phosphate synthase (glutamine hydrolyzing) (EC 4.3.3.6). Genes: pdxS (DFR85_09560, A0A2U9IFN9)
  aldehydo-D-ribose 5-phosphate + D-glyceraldehyde 3-phosphate + L-glutamine = pyridoxal 5'-phosphate + L-glutamate + phosphate + 3 H2O + H(+) [RHEA:31507]
Member: pyridoxal 5'-phosphate synthase (glutamine hydrolyzing) (EC 4.3.3.6); glutaminase (EC 3.5.1.2). Genes: pdxT (DFR85_09555, A0A2U9IFL2)
  aldehydo-D-ribose 5-phosphate + D-glyceraldehyde 3-phosphate + L-glutamine = pyridoxal 5'-phosphate + L-glutamate + phosphate + 3 H2O + H(+) [RHEA:31507]
  L-glutamine + H2O = L-glutamate + NH4(+) [RHEA:15889]

Pathway: pyridoxal 5'-phosphate biosynthesis (cofactor biosynthesis) in Acidianus brierleyi.
